Lipoprotein biosynthesis (signal peptide cleavage) in Saccharothrix texasensis

Class: Protein modification. Proteins placed by automatic annotation (unreviewed entries).

Other members. Genes: lspA (EDD40_2588, A0A3N1H433), lspA (EDD40_6322, A0A3N1HEK2)
